A KEGG organism pathway
Organism: Paraburkholderia phymatum (Prokaryotes > Bacteria > Betaproteobacteria > Paraburkholderia)
Derived from the reference map by orthology, which does not show that the pathway is active here.

## Reactions
- Penicillin => 6-Aminopenicillanate. Penicillin + H2O <=> Carboxylate + 6-Aminopenicillanate (R02170, EC 3.5.1.11). Catalysed by penicillin G amidase: Bphy_4181.
- Penicillin => Penicilloic acid. Penicillin + H2O <=> Penicilloic acid (R06363, EC 3.5.2.6). Catalysed by beta-lactamase class A: Bphy_2229, Bphy_1164.

The pathway described above: Penicillin and cephalosporin biosynthesis - Paraburkholderia phymatum
KEGG pathway bph00311
Class: Metabolism > Biosynthesis of other secondary metabolites
